Riboflavin biosynthesis in Marivita hallyeonensis

Class: Cofactor biosynthesis. Proteins placed by automatic annotation (unreviewed entries).

Sub-pathway: 2-hydroxy-3-oxobutyl phosphate from D-ribulose 5-phosphate
Step 1 of 1: 3,4-dihydroxy-2-butanone-4-phosphate synthase (EC 4.1.99.12). Genes: ribB (SAMN05443551_1242, A0A1M5PCB7)
  D-ribulose 5-phosphate = (2S)-2-hydroxy-3-oxobutyl phosphate + formate + H(+) [RHEA:18457]

Sub-pathway: 5-amino-6-(D-ribitylamino)uracil from GTP
Step 1 of 4: GTP cyclohydrolase II (EC 3.5.4.25). Genes: ribA (SAMN05443551_2025, A0A1M5S6R6), ribA (SAMN05443551_2183, A0A1M5TDJ4)
  GTP + 4 H2O = 2,5-diamino-6-hydroxy-4-(5-phosphoribosylamino)-pyrimidine + formate + 2 phosphate + 3 H(+) [RHEA:23704]
Step 2 of 4: diaminohydroxyphosphoribosylaminopyrimidine deaminase (EC 3.5.4.26); 5-amino-6-(5-phosphoribosylamino)uracil reductase (EC 1.1.1.193). Genes: SAMN05443551_0636 (A0A1M5MSC6)
  2,5-diamino-6-hydroxy-4-(5-phosphoribosylamino)-pyrimidine + H2O + H(+) = 5-amino-6-(5-phospho-D-ribosylamino)uracil + NH4(+) [RHEA:21868]
  5-amino-6-(5-phospho-D-ribitylamino)uracil + NADP(+) = 5-amino-6-(5-phospho-D-ribosylamino)uracil + NADPH + H(+) [RHEA:17845]

Sub-pathway: riboflavin from 2-hydroxy-3-oxobutyl phosphate and 5-amino-6-(D-ribitylamino)uracil
Step 1 of 2: 6,7-dimethyl-8-ribityllumazine synthase (EC 2.5.1.78). Genes: ribH (SAMN05443551_1243, A0A1M5PDU8), ribH (SAMN05443551_4069, A0A1M5XQT3)
  (2S)-2-hydroxy-3-oxobutyl phosphate + 5-amino-6-(D-ribitylamino)uracil = 6,7-dimethyl-8-(1-D-ribityl)lumazine + phosphate + 2 H2O + H(+) [RHEA:26152]
